# Metabolism of xenobiotics by cytochrome P450 - Colias croceus (clouded yellow)
KEGG pathway ccrc00980
Organism: Colias croceus (clouded yellow) (Eukaryotes > Animals > Insects > Lepidoptera)
Derived from the reference map by orthology, which does not show that the pathway is active here.
Class: Metabolism > Xenobiotics biodegradation and metabolism

[Reactions]
  (1R,2S)-Naphthalene 1,2-oxide => (1R)-Hydroxy-(2R)-glutathionyl-1,2-dihydronaphthalene. (1R,2S)-Naphthalene 1,2-oxide + Glutathione <=> (1R)-Hydroxy-(2R)-glutathionyl-1,2-dihydronaphthalene (R07002, EC 2.5.1.18). Catalysed by glutathione S-transferase: GSTo1 (123691301), gfzf (123694755), GSTd1 (123694821), GSTd2 (123695163), GSTt1 (123696501), GSTe6 (123698482), 123699351, 123700690, 123701055, 123701064, 123701073, 123701079, GSTo3 (123702386), 123704894; prostaglandin-H2 D-isomerase / glutathione transferase: 123697771, 123697773, 123697774, 123697869.
  1,2-Dihydronaphthalene-1,2-diol => Naphthalene-1,2-diol. 1,2-Dihydronaphthalene-1,2-diol + NADP+ <=> Naphthalene-1,2-diol + NADPH + H+ (R07015, EC 1.3.1.20). Catalysed by dihydrodiol dehydrogenase / D-xylose 1-dehydrogenase (NADP): 123697221, 123700518, 123701785.
  (1S,2R)-Naphthalene 1,2-oxide => (1R)-Glutathionyl-(2R)-hydroxy-1,2-dihydronaphthalene. (1S,2R)-Naphthalene 1,2-oxide + Glutathione <=> (1R)-Glutathionyl-(2R)-hydroxy-1,2-dihydronaphthalene (R07003, EC 2.5.1.18). Catalysed by glutathione S-transferase: GSTo1, gfzf, GSTd1, GSTd2, GSTt1, GSTe6, 123699351, 123700690, 123701055, 123701064, 123701073, 123701079, GSTo3, 123704894; prostaglandin-H2 D-isomerase / glutathione transferase: 123697771, 123697773, 123697774, 123697869.
  (1S,2R)-Naphthalene 1,2-oxide => (1S)-Hydroxy-(2S)-glutathionyl-1,2-dihydronaphthalene. (1S,2R)-Naphthalene 1,2-oxide + Glutathione <=> (1S)-Hydroxy-(2S)-glutathionyl-1,2-dihydronaphthalene (R07004, EC 2.5.1.18). Catalysed by glutathione S-transferase: GSTo1, gfzf, GSTd1, GSTd2, GSTt1, GSTe6, 123699351, 123700690, 123701055, 123701064, 123701073, 123701079, GSTo3, 123704894; prostaglandin-H2 D-isomerase / glutathione transferase: 123697771, 123697773, 123697774, 123697869.
  1-Nitronaphthalene-7,8-oxide => 1-Nitro-7-hydroxy-8-glutathionyl-7,8-dihydronaphthalene. 1-Nitronaphthalene-7,8-oxide + Glutathione <=> 1-Nitro-7-hydroxy-8-glutathionyl-7,8-dihydronaphthalene (R07023, EC 2.5.1.18). Catalysed by glutathione S-transferase: GSTo1, gfzf, GSTd1, GSTd2, GSTt1, GSTe6, 123699351, 123700690, 123701055, 123701064, 123701073, 123701079, GSTo3, 123704894; prostaglandin-H2 D-isomerase / glutathione transferase: 123697771, 123697773, 123697774, 123697869.
  1-Nitronaphthalene-7,8-oxide => 1-Nitro-7-glutathionyl-8-hydroxy-7,8-dihydronaphthalene. 1-Nitronaphthalene-7,8-oxide + Glutathione <=> 1-Nitro-7-glutathionyl-8-hydroxy-7,8-dihydronaphthalene (R07024, EC 2.5.1.18). Catalysed by glutathione S-transferase: GSTo1, gfzf, GSTd1, GSTd2, GSTt1, GSTe6, 123699351, 123700690, 123701055, 123701064, 123701073, 123701079, GSTo3, 123704894; prostaglandin-H2 D-isomerase / glutathione transferase: 123697771, 123697773, 123697774, 123697869.
  1-Nitronaphthalene-5,6-oxide => 1-Nitro-5-hydroxy-6-glutathionyl-5,6-dihydronaphthalene. 1-Nitronaphthalene-5,6-oxide + Glutathione <=> 1-Nitro-5-hydroxy-6-glutathionyl-5,6-dihydronaphthalene (R07025, EC 2.5.1.18). Catalysed by glutathione S-transferase: GSTo1, gfzf, GSTd1, GSTd2, GSTt1, GSTe6, 123699351, 123700690, 123701055, 123701064, 123701073, 123701079, GSTo3, 123704894; prostaglandin-H2 D-isomerase / glutathione transferase: 123697771, 123697773, 123697774, 123697869.
  1-Nitronaphthalene-5,6-oxide => 1-Nitro-5-glutathionyl-6-hydroxy-5,6-dihydronaphthalene. 1-Nitronaphthalene-5,6-oxide + Glutathione <=> 1-Nitro-5-glutathionyl-6-hydroxy-5,6-dihydronaphthalene (R07026, EC 2.5.1.18). Catalysed by glutathione S-transferase: GSTo1, gfzf, GSTd1, GSTd2, GSTt1, GSTe6, 123699351, 123700690, 123701055, 123701064, 123701073, 123701079, GSTo3, 123704894; prostaglandin-H2 D-isomerase / glutathione transferase: 123697771, 123697773, 123697774, 123697869.
  Bromobenzene-3,4-oxide => 3,4-Dihydro-3-hydroxy-4-S-glutathionyl bromobenzene. Bromobenzene-3,4-oxide + Glutathione <=> 3,4-Dihydro-3-hydroxy-4-S-glutathionyl bromobenzene (R07069, EC 2.5.1.18). Catalysed by glutathione S-transferase: GSTo1, gfzf, GSTd1, GSTd2, GSTt1, GSTe6, 123699351, 123700690, 123701055, 123701064, 123701073, 123701079, GSTo3, 123704894; prostaglandin-H2 D-isomerase / glutathione transferase: 123697771, 123697773, 123697774, 123697869.
  Bromobenzene-2,3-oxide => 2,3-Dihydro-2-S-glutathionyl-3-hydroxy bromobenzene. Bromobenzene-2,3-oxide + Glutathione <=> 2,3-Dihydro-2-S-glutathionyl-3-hydroxy bromobenzene (R07070, EC 2.5.1.18). Catalysed by glutathione S-transferase: GSTo1, gfzf, GSTd1, GSTd2, GSTt1, GSTe6, 123699351, 123700690, 123701055, 123701064, 123701073, 123701079, GSTo3, 123704894; prostaglandin-H2 D-isomerase / glutathione transferase: 123697771, 123697773, 123697774, 123697869.
  Benzo[a]pyrene-7,8-dihydrodiol => 7,8-Dihydro-7-hydroxy-8-S-glutathionyl-benzo[a]pyrene. Benzo[a]pyrene-7,8-dihydrodiol + Glutathione <=> 7,8-Dihydro-7-hydroxy-8-S-glutathionyl-benzo[a]pyrene + H2O (R07084, EC 2.5.1.18). Catalysed by glutathione S-transferase: GSTo1, gfzf, GSTd1, GSTd2, GSTt1, GSTe6, 123699351, 123700690, 123701055, 123701064, 123701073, 123701079, GSTo3, 123704894; prostaglandin-H2 D-isomerase / glutathione transferase: 123697771, 123697773, 123697774, 123697869.
  Benzo[a]pyrene-4,5-oxide => 4,5-Dihydro-4-hydroxy-5-S-glutathionyl-benzo[a]pyrene. Benzo[a]pyrene-4,5-oxide + Glutathione <=> 4,5-Dihydro-4-hydroxy-5-S-glutathionyl-benzo[a]pyrene (R07083, EC 2.5.1.18). Catalysed by glutathione S-transferase: GSTo1, gfzf, GSTd1, GSTd2, GSTt1, GSTe6, 123699351, 123700690, 123701055, 123701064, 123701073, 123701079, GSTo3, 123704894; prostaglandin-H2 D-isomerase / glutathione transferase: 123697771, 123697773, 123697774, 123697869.
  2,2-Dichloroacetaldehyde => S-(2,2-Dichloro-1-hydroxy)ethyl glutathione. 2,2-Dichloroacetaldehyde + Glutathione <=> S-(2,2-Dichloro-1-hydroxy)ethyl glutathione (R07091, EC 2.5.1.18). Catalysed by glutathione S-transferase: GSTo1, gfzf, GSTd1, GSTd2, GSTt1, GSTe6, 123699351, 123700690, 123701055, 123701064, 123701073, 123701079, GSTo3, 123704894; prostaglandin-H2 D-isomerase / glutathione transferase: 123697771, 123697773, 123697774, 123697869.
  1,1-Dichloroethylene epoxide => 2-(S-Glutathionyl)acetyl chloride. 1,1-Dichloroethylene epoxide + Glutathione <=> 2-(S-Glutathionyl)acetyl chloride + Hydrochloric acid (R07092, EC 2.5.1.18). Catalysed by glutathione S-transferase: GSTo1, gfzf, GSTd1, GSTd2, GSTt1, GSTe6, 123699351, 123700690, 123701055, 123701064, 123701073, 123701079, GSTo3, 123704894; prostaglandin-H2 D-isomerase / glutathione transferase: 123697771, 123697773, 123697774, 123697869.
  2-(S-Glutathionyl)acetyl chloride => 2-(S-Glutathionyl)acetyl glutathione. 2-(S-Glutathionyl)acetyl chloride + Glutathione <=> 2-(S-Glutathionyl)acetyl glutathione + Hydrochloric acid (R07094, EC 2.5.1.18). Catalysed by glutathione S-transferase: GSTo1, gfzf, GSTd1, GSTd2, GSTt1, GSTe6, 123699351, 123700690, 123701055, 123701064, 123701073, 123701079, GSTo3, 123704894; prostaglandin-H2 D-isomerase / glutathione transferase: 123697771, 123697773, 123697774, 123697869.
  Chloroacetyl chloride => S-(2-Chloroacetyl)glutathione. Chloroacetyl chloride + Glutathione <=> S-(2-Chloroacetyl)glutathione + Hydrochloric acid (R07093, EC 2.5.1.18). Catalysed by glutathione S-transferase: GSTo1, gfzf, GSTd1, GSTd2, GSTt1, GSTe6, 123699351, 123700690, 123701055, 123701064, 123701073, 123701079, GSTo3, 123704894; prostaglandin-H2 D-isomerase / glutathione transferase: 123697771, 123697773, 123697774, 123697869.
  Chloral hydrate => Trichloroacetate. Chloral hydrate + NAD+ <=> Trichloroacetate + NADH + H+ (R07104, EC 1.2.1.5). Catalysed by aldehyde dehydrogenase (NAD(P)+): Aldh-III (123698839).
  Chloral hydrate => Trichloroethanol. Chloral hydrate + NADH + H+ <=> Trichloroethanol + NAD+ + H2O (R07105, EC 1.1.1.1). Catalysed by S-(hydroxymethyl)glutathione dehydrogenase / alcohol dehydrogenase: Fdh (123694504).
  Trichloroethanol <=> Trichloroethanol glucuronide. Trichloroethanol + UDP-glucuronate <=> Trichloroethanol glucuronide + UDP (R07106, EC 2.4.1.17). Catalysed by glucuronosyltransferase: 123696031, 123696033, 123696034, UGT44A1 (123697231), UGT42A1 (123697319), UGT47A1 (123699632), Ugt2 (123699678), 123700716.
  Trichloroethene => S-(1,2-Dichlorovinyl)glutathione. Trichloroethene + Glutathione <=> S-(1,2-Dichlorovinyl)glutathione + Hydrochloric acid (R07100, EC 2.5.1.18). Catalysed by glutathione S-transferase: GSTo1, gfzf, GSTd1, GSTd2, GSTt1, GSTe6, 123699351, 123700690, 123701055, 123701064, 123701073, 123701079, GSTo3, 123704894; prostaglandin-H2 D-isomerase / glutathione transferase: 123697771, 123697773, 123697774, 123697869.
  2-Bromoacetaldehyde => S-(Formylmethyl)glutathione. 2-Bromoacetaldehyde + Glutathione <=> S-(Formylmethyl)glutathione + Hydrobromic acid (R07116, EC 2.5.1.18). Catalysed by glutathione S-transferase: GSTo1, gfzf, GSTd1, GSTd2, GSTt1, GSTe6, 123699351, 123700690, 123701055, 123701064, 123701073, 123701079, GSTo3, 123704894; prostaglandin-H2 D-isomerase / glutathione transferase: 123697771, 123697773, 123697774, 123697869.
  1,2-Dibromoethane => Glutathione episulfonium ion. 1,2-Dibromoethane + Glutathione + H+ <=> Glutathione episulfonium ion + 2 Hydrobromic acid (R07113, EC 2.5.1.18). Catalysed by glutathione S-transferase: GSTo1, gfzf, GSTd1, GSTd2, GSTt1, GSTe6, 123699351, 123700690, 123701055, 123701064, 123701073, 123701079, GSTo3, 123704894; prostaglandin-H2 D-isomerase / glutathione transferase: 123697771, 123697773, 123697774, 123697869.
  Aflatoxin B1-exo-8,9-epoxide => Aflatoxin B1exo-8,9-epoxide-GSH. Aflatoxin B1-exo-8,9-epoxide + Glutathione <=> Aflatoxin B1exo-8,9-epoxide-GSH (R09409, EC 2.5.1.18). Catalysed by glutathione S-transferase: GSTo1, gfzf, GSTd1, GSTd2, GSTt1, GSTe6, 123699351, 123700690, 123701055, 123701064, 123701073, 123701079, GSTo3, 123704894; prostaglandin-H2 D-isomerase / glutathione transferase: 123697771, 123697773, 123697774, 123697869.
  4-(N-Nitrosomethylamino)-1-(3-pyridyl)-1-butanone => 4-(Methylnitrosamino)-1-(3-pyridyl)-1-butanol. 4-(N-Nitrosomethylamino)-1-(3-pyridyl)-1-butanone + NADPH + H+ <=> 4-(Methylnitrosamino)-1-(3-pyridyl)-1-butanol + NADP+ (R09420, EC 1.1.1.184). Catalysed by carbonyl reductase 1: 123703555, 123705822, 123705823, 123705855.
  Links 4-(Methylnitrosamino)-1-(3-pyridyl)-1-butanol and 4-(Methylnitrosamino)-1-(3-pyridyl)-1-butanol glucuronide. 4-(Methylnitrosamino)-1-(3-pyridyl)-1-butanol + UDP-glucuronate <=> 4-(Methylnitrosamino)-1-(3-pyridyl)-1-butanol glucuronide + UDP (R09426, EC 2.4.1.17). Catalysed by glucuronosyltransferase: 123696031, 123696033, 123696034, UGT44A1, UGT42A1, UGT47A1, Ugt2, 123700716.
  Links 4-(Methylnitrosamino)-1-(3-pyridyl)-1-butanol and NNAL-N-glucuronide. 4-(Methylnitrosamino)-1-(3-pyridyl)-1-butanol + UDP-glucuronate <=> NNAL-N-glucuronide + UDP (R09427, EC 2.4.1.17). Catalysed by glucuronosyltransferase: 123696031, 123696033, 123696034, UGT44A1, UGT42A1, UGT47A1, Ugt2, 123700716.
